Organism: Chryseobacterium polytrichastri. Proteins placed by automatic annotation (unreviewed entries).

Other members. Genes: efp (SAMN05444267_100615, A0A1M6U1H5)

Pathway: polypeptide chain elongation (protein biosynthesis) in Chryseobacterium polytrichastri.
